AGORA2 Blautia wexlerae ERR1204036: Heme synthesis
Organism: Blautia wexlerae ERR1204036
5 reactions and 5 genes.

- Coproporphyrinogen III + 2 H+ + O2 => 2 CO2 + 2 H2O + Protoporphyrinogen IX in the cytosol. Coproporphyrinogen Oxidase (O2 Required) (EC 1.3.3.3), encoded by ERR1204036.contigs.RAST.CDS.1059.
- L-Glutamate 1-semialdehyde <=> 5-Amino-4-oxopentanoate in the cytosol. glutamate-1-semialdehyde aminotransferase (EC 5.4.3.8), encoded by ERR1204036.contigs.RAST.CDS.2262.
- 2 5-Amino-4-oxopentanoate => 2 H2O + H+ + Porphobilinogen in the cytosol. Porphobilinogen Synthase (EC 4.2.1.24), encoded by ERR1204036.contigs.RAST.CDS.2261.
- H2O + 4 Porphobilinogen => Hydroxymethylbilane + 4 Ammonium in the cytosol. Hydroxymethylbilane Synthase (EC 2.5.1.61, 4.3.1.8), encoded by ERR1204036.contigs.RAST.CDS.2259.
- Hydroxymethylbilane => H2O + Uroporphyrinogen III in the cytosol. Uroporphyrinogen-Iii Synthase (EC 4.2.1.75), encoded by ERR1204036.contigs.RAST.CDS.2260.